Pathway: Carbon fixation pathways in prokaryotes - Roseomonas gilardii
KEGG pathway rgi00720
Organism: Roseomonas gilardii (Prokaryotes > Bacteria > Alphaproteobacteria > Roseomonas)
Genes are placed on KEGG's reference pathway by orthology. The organism may not use every step.
Class: Metabolism > Energy metabolism

[Phosphate acetyltransferase-acetate kinase pathway, acetyl-CoA => acetate (module M00579, complete in this genome)]
(1) Acetyl-CoA <=> Acetyl phosphate. Acetyl-CoA + Orthophosphate <=> CoA + Acetyl phosphate (R00230, EC 2.3.1.8). Catalysed by phosphate acetyltransferase: RGI145_18710.
(2) Acetyl phosphate <=> Acetate. ATP + Acetate <=> ADP + Acetyl phosphate (R00315, EC 2.7.2.1). Catalysed by acetate kinase: RGI145_18705.

[Reductive citrate cycle (Arnon-Buchanan cycle) (module M00173, partly present)]
(1) Acetyl-CoA => Pyruvate. Reaction R01196 or R10866. No gene is listed for this step.
(2) Pyruvate => Phosphoenolpyruvate. ATP + Pyruvate + Orthophosphate <=> AMP + Phosphoenolpyruvate + Diphosphate (R00206, EC 2.7.9.1). Catalysed by pyruvate, orthophosphate dikinase: RGI145_11740.
(3) Phosphoenolpyruvate => Oxaloacetate. Orthophosphate + Oxaloacetate <=> H2O + Phosphoenolpyruvate + CO2 (R00345, EC 4.1.1.31). Catalysed by phosphoenolpyruvate carboxylase: RGI145_17905.
(4) Oxaloacetate => (S)-Malate. (S)-Malate + NAD+ <=> Oxaloacetate + NADH + H+ (R00342, EC 1.1.1.37). Catalysed by malate dehydrogenase: RGI145_15980.
(5) (S)-Malate <=> Fumarate. (S)-Malate <=> Fumarate + H2O (R01082, EC 4.2.1.2). Catalysed by fumarate hydratase, class I: RGI145_12845; fumarate hydratase, class II: fumC (RGI145_12865).
(6) Fumarate <=> Succinate. Quinone + Succinate <=> Hydroquinone + Fumarate (R02164, EC 1.3.5.1). Catalysed by succinate dehydrogenase flavoprotein subunit: RGI145_16045; succinate dehydrogenase cytochrome b subunit: RGI145_16035; succinate dehydrogenase membrane anchor subunit: RGI145_16040.
(7) Succinate => Succinyl-CoA. ATP + Succinate + CoA <=> ADP + Orthophosphate + Succinyl-CoA (R00405, EC 6.2.1.5). Catalysed by succinyl-CoA synthetase alpha subunit: RGI145_15970; succinyl-CoA synthetase beta subunit: RGI145_15975.
(8) Succinyl-CoA => 2-Oxoglutarate. Reaction R01197. No gene is listed for this step.
(9) 2-Oxoglutarate => Isocitrate. Isocitrate + NADP+ <=> 2-Oxoglutarate + CO2 + NADPH + H+ (R00267, EC 1.1.1.42). Catalysed by isocitrate dehydrogenase: RGI145_13225.
(10) Isocitrate => cis-Aconitate. Isocitrate <=> cis-Aconitate + H2O (R01900, EC 4.2.1.3). Catalysed by aconitate hydratase: RGI145_05930, RGI145_21700.
(11) cis-Aconitate => Citrate. Citrate <=> cis-Aconitate + H2O (R01325, EC 4.2.1.3). Catalysed by aconitate hydratase: RGI145_05930, RGI145_21700.
(12) Citrate => (3S)-Citryl-CoA. Reaction R01322. No gene is listed for this step.
(13) (3S)-Citryl-CoA => Oxaloacetate + Acetyl-CoA. Reaction R00354. No gene is listed for this step.

[Further reactions]
Acetyl-CoA => Malonyl-CoA. ATP + Acetyl-CoA + HCO3- <=> ADP + Orthophosphate + Malonyl-CoA (R00742, EC 6.4.1.2). Catalysed by acetyl-CoA carboxylase, biotin carboxylase subunit: RGI145_11130, RGI145_22085; acetyl-CoA carboxylase carboxyl transferase subunit alpha: RGI145_12530; acetyl-CoA carboxylase carboxyl transferase subunit beta: RGI145_19115; acetyl-CoA carboxylase biotin carboxyl carrier protein: RGI145_11125, RGI145_22080.
3-Methylfumaryl-CoA => (3S)-Citramalyl-CoA. 3-Methylfumaryl-CoA + H2O <=> (3S)-Citramalyl-CoA (R09282, EC 4.2.1.153). Catalysed by 3-methylfumaryl-CoA hydratase: RGI145_21785.
Acetoacetyl-CoA => Acetyl-CoA. 2 Acetyl-CoA <=> CoA + Acetoacetyl-CoA (R00238, EC 2.3.1.9). Catalysed by acetyl-CoA C-acetyltransferase: RGI145_18540, RGI145_19985.
Formate + Tetrahydrofolate => 10-Formyltetrahydrofolate. Tetrahydrofolate + Formate + ATP <=> ADP + Orthophosphate + 10-Formyltetrahydrofolate (R00943, EC 6.3.4.3). Catalysed by formate--tetrahydrofolate ligase: RGI145_04330.
10-Formyltetrahydrofolate => 5,10-Methenyltetrahydrofolate. 5,10-Methenyltetrahydrofolate + H2O <=> 10-Formyltetrahydrofolate + H+ (R01655, EC 3.5.4.9). Catalysed by methylenetetrahydrofolate dehydrogenase (NADP+) / methenyltetrahydrofolate cyclohydrolase: RGI145_01670.
5,10-Methenyltetrahydrofolate => 5,10-Methylenetetrahydrofolate. 5,10-Methylenetetrahydrofolate + NADP+ <=> 5,10-Methenyltetrahydrofolate + NADPH (R01220, EC 1.5.1.5). Catalysed by methylenetetrahydrofolate dehydrogenase (NADP+) / methenyltetrahydrofolate cyclohydrolase: RGI145_01670.
5,10-Methylenetetrahydrofolate => 5-Methyltetrahydrofolate. 5-Methyltetrahydrofolate + NAD+ <=> 5,10-Methylenetetrahydrofolate + NADH + H+ (R07168, EC 1.5.1.54). Catalysed by methylenetetrahydrofolate reductase (NADH): RGI145_13455.
Acetate => Acetyl-CoA. ATP + Acetate + CoA <=> AMP + Diphosphate + Acetyl-CoA (R00235, EC 6.2.1.1). Catalysed by acetyl-CoA synthetase: RGI145_18060.

[Modules complete in this genome]
Phosphate acetyltransferase-acetate kinase pathway, acetyl-CoA => acetate (M00579)
